Relaxin signaling pathway - Mustela nigripes (black-footed ferret)
KEGG pathway mnp04926
Organism: Mustela nigripes (black-footed ferret) (Eukaryotes > Animals > Mammals > Carnivora)
Derived from the reference map by orthology, which does not show that the pathway is active here.
Class: Organismal Systems > Endocrine system

Human relaxin-2 ("relaxin"), originally identified as a peptidic hormone of pregnancy, is now known to exert a range of pleiotropic effects including vasodilatory, anti-fibrotic and angiogenic effects in both males and females. It belongs to the so-called relaxin peptide family which includes the insulin-like peptides INSL3 and INSL5, and relaxin-3 (H3) as well as relaxin. INSL3 has clearly defined specialist roles in male and female reproduction, relaxin-3 is primarily a neuropeptide involved in stress and metabolic control, and INSL5 is widely distributed particularly in the gastrointestinal tract. These members of relaxin peptide family exert such effects binding to different kinds of receptors, classified as relaxin family peptide (RXFP) receptors: RXFP1, RXFP2, RXFP3, and RXFP4. These G protein-coupled receptors predominantly bind relaxin, INSL3, relaxin-3, and INSL-5, respectively. RXFP1 activates a wide spectrum of signaling pathways to generate second messengers that include cAMP and nitric oxide, whereas RXFP2 activates a subset of these pathways. Both RXFP3 and RXFP4 inhibit cAMP production, and RXFP3 activate MAP kinases.

Interactions and regulation (reference wiring, genes placed by orthology)
- RLN1 activates RXFP1.
- RXFP1 binds GNAO1, 132022063 [GNAS]/132022064 [GNAS]/132022829 [GNAS] and GNAI3/GNAI2/GNAI1.
- GNAO1 inhibits ADCY5.
- GNAO1 binds GNB1 group (GNB1, GNB2, GNB3, GNB4, GNB5, GNG2, GNG3, GNG4, GNG5, GNG7, GNG8, GNG10, GNG11, GNG12, GNG13, GNGT1, GNGT2, 132012969 [GNG5], 132017487 [GNG5], 132018736 [GNG10], 132020499 [GNG12]).
- ADCY5 activates 3',5'-Cyclic AMP.
- 3',5'-Cyclic AMP activates PRKACB/PRKACA.
- PRKACB/PRKACA activates CREB1 group (CREB1, ATF2, ATF4, CREB3L3, CREB3L2, CREB3, CREB3L4, CREB5, ATF6B, 132009003 [ATF4], 132008271 [CREB3], 132008517 [CREB3]) and NFKBIA by phosphorylation.
- CREB1 group induces expression of VEGFA group (VEGFA, VEGFB, VEGFC, VEGFD).
- NFKBIA dissociates from NFKB1/RELA.
- NFKB1/RELA induces expression of VEGFA group, NOS2 and MMP2/MMP9.
- GNB1 group activates PIK3CD group (PIK3CD, PIK3CB, PIK3CA, PIK3R3, PIK3R2, PIK3R1).
- PIK3CD group activates Phosphatidylinositol-3,4,5-trisphosphate.
- PIK3CD group indirectly activates RAF1.
- Phosphatidylinositol-3,4,5-trisphosphate activates AKT1/AKT2/AKT3 and PRKCZ.
- PRKCZ indirectly activates ADCY5.
- AKT1/AKT2/AKT3 activates NOS3 by phosphorylation.
- NOS3 activates Nitric oxide.
- Nitric oxide indirectly induces expression of MMP1/132029164 [MMP1], MMP9, MMP2 and MMP13.
- Nitric oxide inhibits SMAD2.
- SMAD2 induces expression of ACTA2 and COL1A1 group (COL1A1, COL1A2, COL3A1, COL4A2, COL4A1, COL4A6, COL4A5, COL4A4, COL4A3).
- RAF1 activates MAP2K1/MAP2K2 by phosphorylation.
- MAP2K1/MAP2K2 activates MAPK1/MAPK3/132008541 [ERK] by phosphorylation.
- MAPK1/MAPK3/132008541 [ERK] indirectly induces expression of VEGFA group, MMP2/MMP9 and NOS1.
- 132022063 [GNAS]/132022064 [GNAS]/132022829 [GNAS] activates ADCY5.
- 132022063 [GNAS]/132022064 [GNAS]/132022829 [GNAS] binds GNB1 group.
- GNAI3/GNAI2/GNAI1 binds GNB1 group.
- MMP2 activates EDN1.
- EDN1 activates EDNRB.
- EDNRB binds GNAO1 and GNAI3/GNAI2/GNAI1.
- MMP9 activates EDN1.
- NOS1 activates Nitric oxide.
- NOS2 activates Nitric oxide.
- TGFB1 activates the complex of TGFBR1 + TGFBR2.
- The complex of TGFBR1 + TGFBR2 activates SMAD2.
- RLN1 activates RXFP2.
- RXFP2 binds GNAO1 and 132022063 [GNAS]/132022064 [GNAS]/132022829 [GNAS].
- GNAO1 inhibits ADCY1 group (ADCY1, ADCY2, ADCY3, ADCY4, ADCY5, ADCY6, ADCY7, ADCY8, ADCY9).
- ADCY1 group activates 3',5'-Cyclic AMP.
- 132022063 [GNAS]/132022064 [GNAS]/132022829 [GNAS] activates ADCY1 group.
- INSL3 activates RXFP2.
- RLN3 activates RXFP3.
- RXFP3 binds GNAO1, GNAI3/GNAI2/GNAI1 and ARRB2/ARRB1.
- RXFP3 indirectly activates EGFR.
- GNB1 group activates PLCB2 group (PLCB2, PLCB3, PLCB4, PLCB1).
- PLCB2 group indirectly activates PRKCA.
- PRKCA indirectly activates NFKBIA.
- PRKCA activates MAP2K4/MAP2K7 and HRAS group (HRAS, KRAS, NRAS, 132027717 [HRAS], 132002077 [NRAS]).
- HRAS group activates RAF1.
- MAPK1/MAPK3/132008541 [ERK] activates JUN/FOS.
- MAP2K4/MAP2K7 activates MAPK14 group (MAPK14, MAPK13, MAPK11, MAPK12) and MAPK10/MAPK8/MAPK9 by phosphorylation.
- MAPK10/MAPK8/MAPK9 activates JUN/FOS by phosphorylation.
- MAPK14 group activates JUN/FOS by phosphorylation.
- PIK3CD group activates SRC.
- SRC activates SHC1 group (SHC1, SHC2, SHC3, SHC4).
- SHC1 group activates SOS2/SOS1.
- SOS2/SOS1 activates HRAS group.
- GNAI3/GNAI2/GNAI1 inhibits ADCY1 group.
- EGFR activates GRB2.
- GRB2 activates SHC1 group.
- GNA15 activates PLCB2 group.
- PLCB2 group activates D-myo-Inositol 1,4,5-trisphosphate and Diacylglycerol.

Genes
- PIK3CD (132001008): phosphatidylinositol 4,5-bisphosphate 3-kinase catalytic subunit delta isoform isoform X1 [K00922; EC 2.7.1.153]
- PIK3CB (132010495): LOW QUALITY PROTEIN: phosphatidylinositol 4,5-bisphosphate 3-kinase catalytic subunit beta isoform [K00922; EC 2.7.1.153]
- PIK3CA (132012033): phosphatidylinositol 4,5-bisphosphate 3-kinase catalytic subunit alpha isoform [K00922; EC 2.7.1.153]
- MMP1 (132029154): interstitial collagenase [K01388; EC 3.4.24.7]
- 132029164: interstitial collagenase-like [K01388; EC 3.4.24.7]
- MMP2 (132004844): 72 kDa type IV collagenase [K01398; EC 3.4.24.24]
- MMP9 (132021985): matrix metalloproteinase-9 isoform X1 [K01403; EC 3.4.24.35]
- NFKB1 (132001757): nuclear factor NF-kappa-B p105 subunit isoform X1 [K02580]
- PIK3R3 (132000809): phosphatidylinositol 3-kinase regulatory subunit gamma isoform X1 [K02649]
- PIK3R2 (132011173): phosphatidylinositol 3-kinase regulatory subunit beta [K02649]
- PIK3R1 (132028693): phosphatidylinositol 3-kinase regulatory subunit alpha isoform X1 [K02649]
- PRKCA (132003742): protein kinase C alpha type [K02677; EC 2.7.11.13]
- HRAS (132016391): GTPase HRas isoform X1 [K02833]
- 132027717: LOW QUALITY PROTEIN: ras protein let-60-like [K02833]
- SOS2 (131999927): son of sevenless homolog 2 isoform X1 [K03099]
- SOS1 (132021307): son of sevenless homolog 1 isoform X1 [K03099]
- EDNRB (132002518): endothelin receptor type B [K04198]
- RXFP1 (132000783): relaxin receptor 1 [K04306]
- RXFP2 (132002954): relaxin receptor 2 [K04307]
- PRKACB (132001064): cAMP-dependent protein kinase catalytic subunit beta isoform X1 [K04345; EC 2.7.11.11]
- PRKACA (132011072): cAMP-dependent protein kinase catalytic subunit alpha [K04345; EC 2.7.11.11]
- GNG12 (132000997): guanine nucleotide-binding protein G(I)/G(S)/G(O) subunit gamma-12 [K04347]
- 132020499: guanine nucleotide-binding protein G(I)/G(S)/G(O) subunit gamma-12-like [K04347]
- EGFR (132016105): epidermal growth factor receptor [K04361; EC 2.7.10.1]
- GRB2 (132003151): growth factor receptor-bound protein 2 [K04364]
- RAF1 (132011570): RAF proto-oncogene serine/threonine-protein kinase isoform X1 [K04366; EC 2.7.11.1]
- MAP2K1 (131999543): dual specificity mitogen-activated protein kinase kinase 1 [K04368; EC 2.7.12.2]
- MAP2K2 (132010799): dual specificity mitogen-activated protein kinase kinase 2 isoform X1 [K04369; EC 2.7.12.2]
- 132008541: mitogen-activated protein kinase 1-like [K04371; EC 2.7.11.24]
- MAPK1 (132023779): mitogen-activated protein kinase 1 [K04371; EC 2.7.11.24]
- MAPK3 (132026755): mitogen-activated protein kinase 3 [K04371; EC 2.7.11.24]
- 132009003: cyclic AMP-dependent transcription factor ATF-4-like [K04374]
- ATF4 (132019205): cyclic AMP-dependent transcription factor ATF-4 [K04374]
- FOS (132000157): protein c-Fos [K04379]
- TGFBR2 (132011733): TGF-beta receptor type-2 isoform X1 [K04388; EC 2.7.11.30]
- MAP2K4 (132003163): dual specificity mitogen-activated protein kinase kinase 4 isoform X1 [K04430; EC 2.7.12.2]
- MAP2K7 (132010893): dual specificity mitogen-activated protein kinase kinase 7 isoform X1 [K04431; EC 2.7.12.2]
- ARRB2 (132003138): beta-arrestin-2 [K04439]
- ARRB1 (132024474): beta-arrestin-1 isoform X1 [K04439]
- MAPK10 (132001060): mitogen-activated protein kinase 10 isoform X1 [K04440; EC 2.7.11.24]
- MAPK8 (132016577): mitogen-activated protein kinase 8 isoform X1 [K04440; EC 2.7.11.24]
- MAPK9 (132027429): mitogen-activated protein kinase 9 isoform X1 [K04440; EC 2.7.11.24]
- MAPK14 (132017920): mitogen-activated protein kinase 14 isoform X1 [K04441; EC 2.7.11.24]
- MAPK13 (132017921): mitogen-activated protein kinase 13 isoform X1 [K04441; EC 2.7.11.24]
- MAPK11 (132019083): mitogen-activated protein kinase 11 [K04441; EC 2.7.11.24]
- MAPK12 (132019085): mitogen-activated protein kinase 12 isoform X1 [K04441; EC 2.7.11.24]
- JUN (132000935): transcription factor Jun [K04448]
- ATF2 (132013851): cyclic AMP-dependent transcription factor ATF-2 isoform X1 [K04450]
- AKT1 (132000311): RAC-alpha serine/threonine-protein kinase [K04456; EC 2.7.11.1]
- AKT2 (132005674): RAC-beta serine/threonine-protein kinase isoform X1 [K04456; EC 2.7.11.1]
- AKT3 (132025379): RAC-gamma serine/threonine-protein kinase [K04456; EC 2.7.11.1]
- SMAD2 (132023610): mothers against decapentaplegic homolog 2 [K04500]
- GNAO1 (132005670): guanine nucleotide-binding protein G(o) subunit alpha isoform X1 [K04534]
- GNB1 (132001826): guanine nucleotide-binding protein G(I)/G(S)/G(T) subunit beta-1 [K04536]
- GNB2 (132026562): guanine nucleotide-binding protein G(I)/G(S)/G(T) subunit beta-2 [K04537]
- GNB4 (132012030): guanine nucleotide-binding protein subunit beta-4 [K04538]
- GNB5 (131999766): guanine nucleotide-binding protein subunit beta-5 isoform X1 [K04539]
- GNG3 (132019950): guanine nucleotide-binding protein G(I)/G(S)/G(O) subunit gamma-3 [K04540]
- GNG4 (132016147): guanine nucleotide-binding protein G(I)/G(S)/G(O) subunit gamma-4 [K04541]
- GNG5 (132001069): guanine nucleotide-binding protein G(I)/G(S)/G(O) subunit gamma-5 [K04542]
- 132012969: guanine nucleotide-binding protein G(I)/G(S)/G(O) subunit gamma-5-like [K04542]
- 132017487: guanine nucleotide-binding protein G(I)/G(S)/G(O) subunit gamma-5 [K04542]
- GNG7 (132010751): guanine nucleotide-binding protein G(I)/G(S)/G(O) subunit gamma-7 [K04543]
- GNG8 (132005567): guanine nucleotide-binding protein G(I)/G(S)/G(O) subunit gamma-8 [K04544]
- 132018736: guanine nucleotide-binding protein G(I)/G(S)/G(O) subunit gamma-10-like [K04545]
- GNG10 (132024511): guanine nucleotide-binding protein G(I)/G(S)/G(O) subunit gamma-10 [K04545]
- GNG11 (132015082): guanine nucleotide-binding protein G(I)/G(S)/G(O) subunit gamma-11 [K04546]
- GNG13 (132027069): guanine nucleotide-binding protein G(I)/G(S)/G(O) subunit gamma-13 [K04547]
- GNGT1 (132015083): guanine nucleotide-binding protein G(T) subunit gamma-T1 [K04548]
- GNGT2 (132003975): guanine nucleotide-binding protein G(I)/G(S)/G(O) subunit gamma-T2 [K04549]
- GNAI3 (132001262): guanine nucleotide-binding protein G(i) subunit alpha-3 [K04630]
- GNAI2 (132011347): guanine nucleotide-binding protein G(i) subunit alpha-2 [K04630]
- GNAI1 (132015994): guanine nucleotide-binding protein G(i) subunit alpha-1 [K04630]
- 132022063: LOW QUALITY PROTEIN: guanine nucleotide-binding protein G(s) subunit alpha isoforms XLas-like [K04632]
- 132022064: guanine nucleotide-binding protein G(s) subunit alpha isoform X1 [K04632]
- 132022829: neuroendocrine secretory protein 55 [K04632]
- GNA15 (132010767): guanine nucleotide-binding protein subunit alpha-15 [K04637]
- TGFBR1 (132024567): TGF-beta receptor type-1 isoform X1 [K04674; EC 2.7.11.30]
- NFKBIA (131999888): NF-kappa-B inhibitor alpha [K04734]
- RELA (132018657): transcription factor p65 [K04735]
- VEGFA (132018637): vascular endothelial growth factor A, long form [K05448]
- VEGFC (132006384): vascular endothelial growth factor C [K05449]
- VEGFD (132006722): vascular endothelial growth factor D [K05449]
- SRC (132021907): proto-oncogene tyrosine-protein kinase Src isoform X1 [K05704; EC 2.7.10.2]
- PLCB2 (131999626): 1-phosphatidylinositol 4,5-bisphosphate phosphodiesterase beta-2 isoform X1 [K05858; EC 3.1.4.11]
- PLCB3 (132019538): 1-phosphatidylinositol 4,5-bisphosphate phosphodiesterase beta-3 [K05858; EC 3.1.4.11]
- PLCB4 (132021732): 1-phosphatidylinositol 4,5-bisphosphate phosphodiesterase beta-4 isoform X1 [K05858; EC 3.1.4.11]
- PLCB1 (132021734): 1-phosphatidylinositol 4,5-bisphosphate phosphodiesterase beta-1 isoform X1 [K05858; EC 3.1.4.11]
- CREB1 (132013496): cyclic AMP-responsive element-binding protein 1 isoform X1 [K05870]
- COL1A1 (132003979): collagen alpha-1(I) chain [K06236]
- COL1A2 (132015941): collagen alpha-2(I) chain [K06236]
- COL4A2 (132002766): collagen alpha-2(IV) chain isoform X1 [K06237]
- COL4A1 (132002767): collagen alpha-1(IV) chain [K06237]
- COL4A6 (132007451): collagen alpha-6(IV) chain [K06237]
- COL4A5 (132007483): collagen alpha-5(IV) chain [K06237]
- COL4A4 (132013607): collagen alpha-4(IV) chain isoform X1 [K06237]
- COL4A3 (132013610): collagen alpha-3(IV) chain isoform X1 [K06237]
- SHC1 (132025921): SHC-transforming protein 1 isoform X1 [K06279]
- GNB3 (132019915): guanine nucleotide-binding protein G(I)/G(S)/G(T) subunit beta-3 [K07825]
- GNG2 (131999942): guanine nucleotide-binding protein G(I)/G(S)/G(O) subunit gamma-2 [K07826]
- KRAS (132019561): GTPase KRas isoform X1 [K07827]
- NRAS (132001334): GTPase NRas [K07828]
- 132002077: LOW QUALITY PROTEIN: GTPase NRas-like [K07828]
- MMP13 (132013246): matrix metalloproteinase-13 (collagenase 3) [K07994; EC 3.4.24.-]
- ADCY1 (132016088): adenylate cyclase type 1 isoform X1 [K08041; EC 4.6.1.1]
- ADCY2 (132028199): adenylate cyclase type 2 [K08042; EC 4.6.1.1]
- ADCY3 (132021183): adenylate cyclase type 3 isoform X1 [K08043; EC 4.6.1.1]
- ADCY4 (131999850): adenylate cyclase type 4 isoform X1 [K08044; EC 4.6.1.1]
- ADCY5 (132011863): adenylate cyclase type 5 isoform X1 [K08045; EC 4.6.1.1]
- ADCY6 (132019632): adenylate cyclase type 6 [K08046; EC 4.6.1.1]
- ADCY7 (132005324): adenylate cyclase type 7 isoform X1 [K08047; EC 4.6.1.1]
- ADCY8 (132014306): adenylate cyclase type 8 isoform X1 [K08048; EC 4.6.1.1]
- ADCY9 (132026955): adenylate cyclase type 9 isoform X1 [K08049; EC 4.6.1.1]
- RXFP3 (132027745): relaxin-3 receptor 1 [K08397]
- CREB5 (132015844): cyclic AMP-responsive element-binding protein 5 isoform X1 [K09047]
- 132008271: cyclic AMP-responsive element-binding protein 3-like protein 1 [K09048]
- 132008517: cyclic AMP-responsive element-binding protein 3-like protein 1 [K09048]
- CREB3L3 (132009653): cyclic AMP-responsive element-binding protein 3-like protein 3 isoform X1 [K09048]
- CREB3L2 (132015669): cyclic AMP-responsive element-binding protein 3-like protein 2 isoform X1 [K09048]
- CREB3 (132024618): cyclic AMP-responsive element-binding protein 3 isoform X1 [K09048]
- CREB3L4 (132025947): cyclic AMP-responsive element-binding protein 3-like protein 4 isoform X1 [K09048]
- ATF6B (132017831): LOW QUALITY PROTEIN: cyclic AMP-dependent transcription factor ATF-6 beta [K09049]
- ACTA2 (132016208): actin, aortic smooth muscle [K12313]
- NOS1 (132023203): nitric oxide synthase 1 isoform X1 [K13240; EC 1.14.13.39]
- NOS2 (132003357): nitric oxide synthase, inducible isoform X1 [K13241; EC 1.14.13.39]
- NOS3 (132015570): nitric oxide synthase 3 isoform X1 [K13242; EC 1.14.13.39]
- TGFB1 (132005078): transforming growth factor beta-1 proprotein isoform X1 [K13375]
- EDN1 (132017607): endothelin-1 [K16366]
- VEGFB (132019569): vascular endothelial growth factor B isoform X1 [K16858]
- SHC2 (132010667): SHC-transforming protein 2 [K17447]
- SHC3 (132024896): SHC-transforming protein 3 [K17448]
- SHC4 (131999737): SHC-transforming protein 4 [K17449]
- PRKCZ (132001225): protein kinase C zeta type isoform X1 [K18952; EC 2.7.11.13]
- COL3A1 (132013377): collagen type III alpha [K19720]
- RLN1 (132024865): prorelaxin H1 [K21998]
- INSL3 (132009754): insulin-like 3 [K21999]
- RLN3 (132011070): relaxin-3 [K22000]
- INSL5 (132002067): LOW QUALITY PROTEIN: insulin-like peptide INSL5 [K22001]
